One subsystem of 131111.13 (emmamglass/PATHGENN), a genome-scale metabolic model of Schaalia turicensis: 13 reactions and 17 genes.
The model file names no subsystems; reactions are grouped by the subsystem or pathway that their identifiers have in BiGG, VMH, KEGG or MetaCyc, so a group may be only a fragment of its pathway.
The model names genes by KEGG entries, such as air:NCTC12972_00300. These are probably homologs, not this organism's own genes.

reaction | equation | compartment | EC | gene rule | PMID
(S)-1-Pyrroline-5-Carboxylate:Nadp+ Oxidoreductase | 1-Pyrroline-5-carboxylate + 2 H2O + NADP <-> NADPH + L-Glutamate + H+ | cytosol | 1.5.1.12 | air:NCTC12972_00300 | -
1-Pyrroline-5-Carboxylate Dehydrogenase | 2 H2O + NAD + 1-Pyrroline-5-carboxylate <-> NADH + L-Glutamate + H+ | cytosol | 1.5.1.12 | air:NCTC12972_00300 | -
Glucosamine--Fructose-6-Phosphate Aminotransferase (Isomerizing) | L-Glutamine + D-fructose-6-phosphate <-> D-Glucosamine phosphate + L-Glutamate | cytosol | 2.6.1.16 | soo:FBF35_08530 | -
2-oxoglutarate-glutamate aminotransferase | 2-Oxoglutarate + L-Aspartate <-> Oxaloacetate + L-Glutamate | cytosol | 2.6.1.1 | soo:FBF35_02155 | -
GOGAT | NADP + 2 L-Glutamate <-> NADPH + 2-Oxoglutarate + L-Glutamine + H+ | cytosol | 1.4.1.13 | tnu:BD01_1683 or fpe:Ferpe_2010 | -
Glutamate Dehydrogenase 2 | H2O + NADP + L-Glutamate <-> NADPH + NH3 + 2-Oxoglutarate + H+ | cytosol | 1.4.1.3, 1.4.1.4 | tnu:BD01_1683 or soo:FBF35_07730 or fpe:Ferpe_2010 | -
GLUN | H2O + L-Glutamine -> NH3 + L-Glutamate | cytosol | 3.5.1.2, 3.5.1.38, 6.3.5.4 | haxi:HAALTHF_04080n or soo:FBF35_05245 or soo:FBF35_05250 or mim:AKG07_04015 | -
Glutamate-Ammonia Ligase | ATP + NH3 + L-Glutamate -> ADP + Phosphate + L-Glutamine + H+ | cytosol | 6.3.1.2 | soo:FBF35_05850 or soo:FBF35_05535 | -
L-aspartate:L-glutamine amido-ligase (AMP-forming) | H2O + ATP + L-Aspartate + L-Glutamine -> L-Asparagine + PPi + AMP + L-Glutamate + 2 H+ | cytosol | 6.3.5.4 | - | -
L-Aspartate ammonia-lyase | L-Aspartate <-> NH3 + Fumarate | cytosol | 3.5.1.38, 4.3.1.1 | acq:AM609_07505 or nev:NTE_00759 | -
2-(Nomega-L-arginino)succinate arginine-lyase (fumarate-forming) | L-Argininosuccinate <-> L-Arginine + Fumarate | cytosol | 4.3.2.1 | soo:FBF35_04900 | -
ARGSS | ATP + L-Aspartate + Citrulline -> PPi + AMP + 2 H+ + L-Argininosuccinate | cytosol | 6.3.4.5 | soo:FBF35_04890 | -
L-Alanine:NAD+ oxidoreductase (deaminating) | H2O + NAD + L-Alanine <-> NADH + NH3 + Pyruvate + H+ | cytosol | 1.4.1.1 | avc:NCTC10951_01568 | -

Genes: haxi:HAALTHF_04080n, soo:FBF35_05245, soo:FBF35_05250, mim:AKG07_04015, air:NCTC12972_00300, soo:FBF35_08530, soo:FBF35_04900, soo:FBF35_02155, tnu:BD01_1683, fpe:Ferpe_2010, soo:FBF35_07730, acq:AM609_07505, nev:NTE_00759, soo:FBF35_04890, soo:FBF35_05850, soo:FBF35_05535, avc:NCTC10951_01568

Subsystem: Alanine, aspartate and glutamate metabolism